Tricarboxylic acid cycle and glyoxylate/dicarboxylate metabolism in Homo sapiens
Subsystem of ecHepG2_batch (ecModels, ecHepG2), a genome-scale metabolic model of Homo sapiens. It holds 165 reactions and 43 genes.

1. HMR_8777
   hydroxypyruvate => CO2 + glycolaldehyde  (mitochondria)

2. (arm)
   glycolaldehyde + H2O + NAD+ => pmet_HMR_8778  (mitochondria)
   Genes: ALDH3A2 or ALDH2 or ALDH1B1 or ALDH9A1 or ALDH7A1

3. (No1)
   7.9365e-05 prot_P51648 [extracellular] + pmet_HMR_8778 [mitochondria] => glycolate [mitochondria] + H+ [mitochondria] + NADH [mitochondria]
   Genes: ALDH3A2

4. (No2)
   7.9365e-05 prot_P05091 [extracellular] + pmet_HMR_8778 [mitochondria] => glycolate [mitochondria] + H+ [mitochondria] + NADH [mitochondria]
   Genes: ALDH2

5. (No3)
   7.9365e-05 prot_P30837 [extracellular] + pmet_HMR_8778 [mitochondria] => glycolate [mitochondria] + H+ [mitochondria] + NADH [mitochondria]
   Genes: ALDH1B1

6. (No4)
   7.9365e-05 prot_P49189 [extracellular] + pmet_HMR_8778 [mitochondria] => glycolate [mitochondria] + H+ [mitochondria] + NADH [mitochondria]
   Genes: ALDH9A1

7. (No5)
   7.9365e-05 prot_P49419 [extracellular] + pmet_HMR_8778 [mitochondria] => glycolate [mitochondria] + H+ [mitochondria] + NADH [mitochondria]
   Genes: ALDH7A1

8. (No1)
   H+ [cytosol] + hydroxypyruvate [cytosol] + NADPH [cytosol] + 4.2735e-06 prot_Q9UBQ7 [extracellular] => glycerate [cytosol] + NADP+ [cytosol]
   Genes: GRHPR

9. (No1)
   ATP [cytosol] + D-xylulose [cytosol] + 2.5025e-05 prot_P50053 [extracellular] => ADP [cytosol] + D-xylulose-1-phosphate [cytosol]
   Genes: KHK

10. (arm)
   D-xylulose-1-phosphate => pmet_HMR_8773  (cytosol)
   Genes: ALDOC or ALDOA

11. (No1)
   4.6529e-06 prot_P09972 [extracellular] + pmet_HMR_8773 [cytosol] => DHAP [cytosol] + glycolaldehyde [cytosol]
   Genes: ALDOC

12. (reversible) (arm)
   DHAP + glycolaldehyde => pmet_HMR_8773_REV  (cytosol)
   Genes: ALDOC or ALDOA

13. (reversible) (No1)
   4.6529e-06 prot_P09972 [extracellular] + pmet_HMR_8773_REV [cytosol] => D-xylulose-1-phosphate [cytosol]
   Genes: ALDOC

14. (reversible) (No2)
   4.6529e-06 prot_P04075 [extracellular] + pmet_HMR_8773_REV [cytosol] => D-xylulose-1-phosphate [cytosol]
   Genes: ALDOA

15. (arm)
   glycolaldehyde + H2O + NAD+ => pmet_HMR_8775  (cytosol)
   Genes: ALDH3B1 or ALDH3A2 or ALDH3A1 or ALDH9A1 or ALDH7A1

16. (No1)
   6.132e-06 prot_P43353 [extracellular] + pmet_HMR_8775 [cytosol] => glycolate [cytosol] + H+ [cytosol] + NADH [cytosol]
   Genes: ALDH3B1

17. (No2)
   7.9365e-05 prot_P51648 [extracellular] + pmet_HMR_8775 [cytosol] => glycolate [cytosol] + H+ [cytosol] + NADH [cytosol]
   Genes: ALDH3A2

18. (No3)
   6.132e-06 prot_P30838 [extracellular] + pmet_HMR_8775 [cytosol] => glycolate [cytosol] + H+ [cytosol] + NADH [cytosol]
   Genes: ALDH3A1

19. (No4)
   7.9365e-05 prot_P49189 [extracellular] + pmet_HMR_8775 [cytosol] => glycolate [cytosol] + H+ [cytosol] + NADH [cytosol]
   Genes: ALDH9A1

20. (No5)
   7.9365e-05 prot_P49419 [extracellular] + pmet_HMR_8775 [cytosol] => glycolate [cytosol] + H+ [cytosol] + NADH [cytosol]
   Genes: ALDH7A1

21. (No2)
   4.6529e-06 prot_P04075 [extracellular] + pmet_HMR_8773 [cytosol] => DHAP [cytosol] + glycolaldehyde [cytosol]
   Genes: ALDOA

22. (arm)
   glyoxalate + H2O + NAD+ => pmet_HMR_8780  (cytosol)
   Genes: LDHB or UEVLD or LDHD

23. (No1)
   4.6296e-06 prot_P07195 [extracellular] + pmet_HMR_8780 [cytosol] => H+ [cytosol] + NADH [cytosol] + oxalate [cytosol]
   Genes: LDHB

24. (No2)
   4.6296e-06 prot_Q8IX04 [extracellular] + pmet_HMR_8780 [cytosol] => H+ [cytosol] + NADH [cytosol] + oxalate [cytosol]
   Genes: UEVLD

25. (No3)
   1.8519e-07 prot_Q86WU2 [extracellular] + pmet_HMR_8780 [cytosol] => H+ [cytosol] + NADH [cytosol] + oxalate [cytosol]
   Genes: LDHD

26. (No1)
   H+ [cytosol] + hydroxypyruvate [cytosol] + NADH [cytosol] + 4.2735e-06 prot_Q9UBQ7 [extracellular] => glycerate [cytosol] + NAD+ [cytosol]
   Genes: GRHPR

27. (arm)
   isocitrate + NADP+ => pmet_HMR_0710  (cytosol)
   Genes: IDH1 or IDH2

28. (No1)
   pmet_HMR_0710 [cytosol] + 4.7646e-06 prot_O75874 [extracellular] => AKG [cytosol] + CO2 [cytosol] + H+ [cytosol] + NADPH [cytosol]
   Genes: IDH1

29. (No2)
   pmet_HMR_0710 [cytosol] + 4.7646e-06 prot_P48735 [extracellular] => AKG [cytosol] + CO2 [cytosol] + H+ [cytosol] + NADPH [cytosol]
   Genes: IDH2

30. (No1)
   acetoacetate [mitochondria] + succinyl-CoA [mitochondria] + 2.8258e-06 prot_P55809 [extracellular] => acetoacetyl-CoA [mitochondria] + succinate [mitochondria]
   Genes: OXCT1

31. (arm)
   CoA + GTP + succinate => pmet_HMR_4147  (mitochondria)
   Genes: KANK1 or SUCLA2 or SUCLG1 or SUCLG2

32. (No1)
   pmet_HMR_4147 [mitochondria] + 3.9179e-06 prot_Q14678 [extracellular] => GDP [mitochondria] + Pi [mitochondria] + succinyl-CoA [mitochondria]
   Genes: KANK1

33. (arm)
   ADP + Pi + succinyl-CoA => pmet_HMR_4152  (mitochondria)
   Genes: SUCLA2 or SUCLG1 or SUCLG2

34. (No1)
   1.382e-06 prot_Q9P2R7 [extracellular] + pmet_HMR_4152 [mitochondria] => ATP [mitochondria] + CoA [mitochondria] + succinate [mitochondria]
   Genes: SUCLA2

35. (reversible) (arm)
   ATP + CoA + succinate => pmet_HMR_4152_REV  (mitochondria)
   Genes: SUCLA2 or SUCLG1 or SUCLG2

36. (reversible) (No1)
   3.9179e-06 prot_Q9P2R7 [extracellular] + pmet_HMR_4152_REV [mitochondria] => ADP [mitochondria] + Pi [mitochondria] + succinyl-CoA [mitochondria]
   Genes: SUCLA2

37. (reversible) (arm)
   GDP + Pi + succinyl-CoA => pmet_HMR_4147_REV  (mitochondria)
   Genes: KANK1 or SUCLA2 or SUCLG1 or SUCLG2

38. (reversible) (No1)
   1.382e-06 prot_Q14678 [extracellular] + pmet_HMR_4147_REV [mitochondria] => CoA [mitochondria] + GTP [mitochondria] + succinate [mitochondria]
   Genes: KANK1

39. (reversible) (arm)
   succinate + ubiquinone => pmet_HMR_4652_REV  (mitochondria)
   Genes: SDHA or SDHB or SDHC or SDHD

40. (reversible) (No1)
   1.6633e-06 prot_P31040 [extracellular] + pmet_HMR_4652_REV [mitochondria] => fumarate [mitochondria] + ubiquinol [mitochondria]
   Genes: SDHA

41. (No1)
   fumarate [mitochondria] + H2O [mitochondria] + 1.3603e-06 prot_P07954 [extracellular] => malate [mitochondria]
   Genes: FH

42. (reversible) (No1)
   malate [mitochondria] + NAD+ [mitochondria] + 1.1111e-06 prot_P40926 [extracellular] => H+ [mitochondria] + NADH [mitochondria] + OAA [mitochondria]
   Genes: MDH2

43. (No1)
   H+ [mitochondria] + NADH [mitochondria] + OAA [mitochondria] + 3.5251e-08 prot_P40926 [extracellular] => malate [mitochondria] + NAD+ [mitochondria]
   Genes: MDH2

44. (reversible) (No1)
   malate [mitochondria] + 5.144e-07 prot_P07954 [extracellular] => fumarate [mitochondria] + H2O [mitochondria]
   Genes: FH

45. (arm)
   fumarate + ubiquinol => pmet_HMR_4652  (mitochondria)
   Genes: SDHA or SDHB or SDHC or SDHD

46. (No1)
   pmet_HMR_4652 [mitochondria] + 3.4897e-06 prot_P31040 [extracellular] => succinate [mitochondria] + ubiquinone [mitochondria]
   Genes: SDHA

47. (reversible) (arm)
   FAD + succinate => pmet_HMR_8743_REV  (mitochondria)
   Genes: SDHA or SDHB or SDHC or SDHD

48. (reversible) (No1)
   1.6633e-06 prot_P31040 [extracellular] + pmet_HMR_8743_REV [mitochondria] => FADH2 [mitochondria] + fumarate [mitochondria]
   Genes: SDHA

49. (arm)
   FADH2 + fumarate => pmet_HMR_8743  (mitochondria)
   Genes: SDHA or SDHB or SDHC or SDHD

50. (No1)
   3.4897e-06 prot_P31040 [extracellular] + pmet_HMR_8743 [mitochondria] => FAD [mitochondria] + succinate [mitochondria]
   Genes: SDHA

51. (No2)
   3.4897e-06 prot_P21912 [extracellular] + pmet_HMR_8743 [mitochondria] => FAD [mitochondria] + succinate [mitochondria]
   Genes: SDHB

52. (No3)
   3.4897e-06 prot_Q99643 [extracellular] + pmet_HMR_8743 [mitochondria] => FAD [mitochondria] + succinate [mitochondria]
   Genes: SDHC

53. (No4)
   3.4897e-06 prot_O14521 [extracellular] + pmet_HMR_8743 [mitochondria] => FAD [mitochondria] + succinate [mitochondria]
   Genes: SDHD

54. (reversible) (No2)
   1.6633e-06 prot_P21912 [extracellular] + pmet_HMR_8743_REV [mitochondria] => FADH2 [mitochondria] + fumarate [mitochondria]
   Genes: SDHB

55. (reversible) (No3)
   1.6633e-06 prot_Q99643 [extracellular] + pmet_HMR_8743_REV [mitochondria] => FADH2 [mitochondria] + fumarate [mitochondria]
   Genes: SDHC

56. (reversible) (No4)
   1.6633e-06 prot_O14521 [extracellular] + pmet_HMR_8743_REV [mitochondria] => FADH2 [mitochondria] + fumarate [mitochondria]
   Genes: SDHD

57. (No2)
   pmet_HMR_4652 [mitochondria] + 3.4897e-06 prot_P21912 [extracellular] => succinate [mitochondria] + ubiquinone [mitochondria]
   Genes: SDHB

58. (No3)
   pmet_HMR_4652 [mitochondria] + 3.4897e-06 prot_Q99643 [extracellular] => succinate [mitochondria] + ubiquinone [mitochondria]
   Genes: SDHC

59. (No4)
   pmet_HMR_4652 [mitochondria] + 3.4897e-06 prot_O14521 [extracellular] => succinate [mitochondria] + ubiquinone [mitochondria]
   Genes: SDHD

60. (reversible) (No1)
   acetyl-CoA [mitochondria] + H2O [mitochondria] + OAA [mitochondria] + 1.6633e-06 prot_O75390 [extracellular] => citrate [mitochondria] + CoA [mitochondria]
   Genes: CS

61. (No1)
   citrate [mitochondria] + CoA [mitochondria] + 1.6633e-06 prot_O75390 [extracellular] => acetyl-CoA [mitochondria] + H2O [mitochondria] + OAA [mitochondria]
   Genes: CS

62. (arm)
   citrate => pmet_HMR_4456  (mitochondria)
   Genes: ACO2 or ACO1

63. (No1)
   pmet_HMR_4456 [mitochondria] + 5.2411e-05 prot_Q99798 [extracellular] => isocitrate [mitochondria]
   Genes: ACO2

64. (arm)
   isocitrate + NAD+ => pmet_HMR_3957  (mitochondria)
   Genes: IDH3G or IDH3B or IDH3A

65. (No1)
   pmet_HMR_3957 [mitochondria] + 9.2593e-06 prot_P51553 [extracellular] => AKG [mitochondria] + CO2 [mitochondria] + H+ [mitochondria] + NADH [mitochondria]
   Genes: IDH3G

66. (arm)
   AKG + thiamin-PP => pmet_HMR_4209  (mitochondria)
   Genes: OGDH or DHTKD1 or OGDHL

67. (No1)
   0.00020281 prot_Q02218 [extracellular] + pmet_HMR_4209 [mitochondria] => 3-carboxy-1-hydroxypropyl-ThPP [mitochondria] + CO2 [mitochondria]
   Genes: OGDH

68. (arm)
   3-carboxy-1-hydroxypropyl-ThPP + lipoamide => pmet_HMR_6413  (mitochondria)
   Genes: OGDH or DHTKD1 or OGDHL

69. (No1)
   0.00020281 prot_Q02218 [extracellular] + pmet_HMR_6413 [mitochondria] => S-succinyldihydrolipoamide [mitochondria] + thiamin-PP [mitochondria]
   Genes: OGDH

70. (No1)
   CoA [mitochondria] + S-succinyldihydrolipoamide [mitochondria] + 9.4162e-06 prot_P36957 [extracellular] => dihydrolipoamide [mitochondria] + succinyl-CoA [mitochondria]
   Genes: DLST

71. (reversible) (No1)
   dihydrolipoamide [mitochondria] + succinyl-CoA [mitochondria] + 0.00042215 prot_P36957 [extracellular] => CoA [mitochondria] + S-succinyldihydrolipoamide [mitochondria]
   Genes: DLST

72. (No2)
   0.00020281 prot_Q96HY7 [extracellular] + pmet_HMR_6413 [mitochondria] => S-succinyldihydrolipoamide [mitochondria] + thiamin-PP [mitochondria]
   Genes: DHTKD1

73. (No3)
   3.9739e-06 prot_Q9ULD0 [extracellular] + pmet_HMR_6413 [mitochondria] => S-succinyldihydrolipoamide [mitochondria] + thiamin-PP [mitochondria]
   Genes: OGDHL

74. (No2)
   0.00020281 prot_Q96HY7 [extracellular] + pmet_HMR_4209 [mitochondria] => 3-carboxy-1-hydroxypropyl-ThPP [mitochondria] + CO2 [mitochondria]
   Genes: DHTKD1

75. (No3)
   3.9739e-06 prot_Q9ULD0 [extracellular] + pmet_HMR_4209 [mitochondria] => 3-carboxy-1-hydroxypropyl-ThPP [mitochondria] + CO2 [mitochondria]
   Genes: OGDHL

76. (arm)
   AKG + CoA + NAD+ => pmet_HMR_5297  (mitochondria)
   Genes: DLD or OGDH or PDHX or DLST or DHTKD1 or OGDHL

77. (No1)
   4.8393e-07 prot_P09622 [extracellular] + pmet_HMR_5297 [mitochondria] => CO2 [mitochondria] + H+ [mitochondria] + NADH [mitochondria] + succinyl-CoA [mitochondria]
   Genes: DLD

78. (No2)
   0.00020281 prot_Q02218 [extracellular] + pmet_HMR_5297 [mitochondria] => CO2 [mitochondria] + H+ [mitochondria] + NADH [mitochondria] + succinyl-CoA [mitochondria]
   Genes: OGDH

79. (No3)
   4.8393e-07 prot_O00330 [extracellular] + pmet_HMR_5297 [mitochondria] => CO2 [mitochondria] + H+ [mitochondria] + NADH [mitochondria] + succinyl-CoA [mitochondria]
   Genes: PDHX

80. (No4)
   9.4162e-06 prot_P36957 [extracellular] + pmet_HMR_5297 [mitochondria] => CO2 [mitochondria] + H+ [mitochondria] + NADH [mitochondria] + succinyl-CoA [mitochondria]
   Genes: DLST

81. (No5)
   0.00020281 prot_Q96HY7 [extracellular] + pmet_HMR_5297 [mitochondria] => CO2 [mitochondria] + H+ [mitochondria] + NADH [mitochondria] + succinyl-CoA [mitochondria]
   Genes: DHTKD1

82. (No6)
   3.9739e-06 prot_Q9ULD0 [extracellular] + pmet_HMR_5297 [mitochondria] => CO2 [mitochondria] + H+ [mitochondria] + NADH [mitochondria] + succinyl-CoA [mitochondria]
   Genes: OGDHL

83. (arm)
   AKG + lipoamide => pmet_HMR_6411  (mitochondria)
   Genes: OGDH or DHTKD1 or OGDHL

84. (No1)
   0.00020281 prot_Q02218 [extracellular] + pmet_HMR_6411 [mitochondria] => CO2 [mitochondria] + S-succinyldihydrolipoamide [mitochondria]
   Genes: OGDH

85. (No2)
   0.00020281 prot_Q96HY7 [extracellular] + pmet_HMR_6411 [mitochondria] => CO2 [mitochondria] + S-succinyldihydrolipoamide [mitochondria]
   Genes: DHTKD1

86. (No3)
   3.9739e-06 prot_Q9ULD0 [extracellular] + pmet_HMR_6411 [mitochondria] => CO2 [mitochondria] + S-succinyldihydrolipoamide [mitochondria]
   Genes: OGDHL

87. (No2)
   pmet_HMR_3957 [mitochondria] + 9.2593e-06 prot_O43837 [extracellular] => AKG [mitochondria] + CO2 [mitochondria] + H+ [mitochondria] + NADH [mitochondria]
   Genes: IDH3B

88. (No3)
   pmet_HMR_3957 [mitochondria] + 9.2593e-06 prot_P50213 [extracellular] => AKG [mitochondria] + CO2 [mitochondria] + H+ [mitochondria] + NADH [mitochondria]
   Genes: IDH3A

89. (arm)
   isocitrate + NADP+ => pmet_HMR_3958  (mitochondria)
   Genes: IDH1 or IDH2

90. (No1)
   4.7646e-06 prot_O75874 [extracellular] + pmet_HMR_3958 [mitochondria] => AKG [mitochondria] + CO2 [mitochondria] + H+ [mitochondria] + NADPH [mitochondria]
   Genes: IDH1

91. (No2)
   4.7646e-06 prot_P48735 [extracellular] + pmet_HMR_3958 [mitochondria] => AKG [mitochondria] + CO2 [mitochondria] + H+ [mitochondria] + NADPH [mitochondria]
   Genes: IDH2

92. (reversible) (arm)
   isocitrate => pmet_HMR_4456_REV  (mitochondria)
   Genes: ACO2 or ACO1

93. (reversible) (No1)
   0.00025253 prot_Q99798 [extracellular] + pmet_HMR_4456_REV [mitochondria] => citrate [mitochondria]
   Genes: ACO2

94. (No1)
   citrate [mitochondria] + 1.7253e-06 prot_Q8N0X4 [extracellular] => acetate [mitochondria] + OAA [mitochondria]
   Genes: CLYBL

95. (reversible) (arm)
   citrate => pmet_HMR_4458_REV  (mitochondria)
   Genes: ACO2 or ACO1

96. (reversible) (No1)
   5.2411e-05 prot_Q99798 [extracellular] + pmet_HMR_4458_REV [mitochondria] => cis-aconitate [mitochondria] + H2O [mitochondria]
   Genes: ACO2

97. (arm)
   cis-aconitate + H2O => pmet_HMR_4458  (mitochondria)
   Genes: ACO2 or ACO1

98. (No1)
   8.4175e-05 prot_Q99798 [extracellular] + pmet_HMR_4458 [mitochondria] => citrate [mitochondria]
   Genes: ACO2

99. (No2)
   8.4175e-05 prot_P21399 [extracellular] + pmet_HMR_4458 [mitochondria] => citrate [mitochondria]
   Genes: ACO1

100. (arm)
   cis-aconitate + H2O => pmet_HMR_4589  (mitochondria)
   Genes: ACO2 or ACO1

101. (No1)
   8.4175e-05 prot_Q99798 [extracellular] + pmet_HMR_4589 [mitochondria] => isocitrate [mitochondria]
   Genes: ACO2

102. (reversible) (arm)
   isocitrate + NADP+ => pmet_HMR_4586_REV  (mitochondria)
   Genes: IDH1 or IDH2

103. (reversible) (No1)
   4.7646e-06 prot_O75874 [extracellular] + pmet_HMR_4586_REV [mitochondria] => H+ [mitochondria] + NADPH [mitochondria] + oxalosuccinate [mitochondria]
   Genes: IDH1

104. (arm)
   oxalosuccinate => pmet_HMR_4112  (mitochondria)
   Genes: IDH1 or IDH2

105. (No1)
   4.7646e-06 prot_O75874 [extracellular] + pmet_HMR_4112 [mitochondria] => AKG [mitochondria] + CO2 [mitochondria]
   Genes: IDH1

106. (No2)
   4.7646e-06 prot_P48735 [extracellular] + pmet_HMR_4112 [mitochondria] => AKG [mitochondria] + CO2 [mitochondria]
   Genes: IDH2

107. (arm)
   H+ + NADPH + oxalosuccinate => pmet_HMR_4586  (mitochondria)
   Genes: IDH1 or IDH2

108. (No1)
   4.7646e-06 prot_O75874 [extracellular] + pmet_HMR_4586 [mitochondria] => isocitrate [mitochondria] + NADP+ [mitochondria]
   Genes: IDH1

109. (reversible) (arm)
   isocitrate + NAD+ => pmet_HMR_4588_REV  (mitochondria)
   Genes: IDH1 or IDH2

110. (reversible) (No1)
   4.7646e-06 prot_O75874 [extracellular] + pmet_HMR_4588_REV [mitochondria] => H+ [mitochondria] + NADH [mitochondria] + oxalosuccinate [mitochondria]
   Genes: IDH1

111. (arm)
   H+ + NADH + oxalosuccinate => pmet_HMR_4588  (mitochondria)
   Genes: IDH1 or IDH2

112. (No1)
   4.7646e-06 prot_O75874 [extracellular] + pmet_HMR_4588 [mitochondria] => isocitrate [mitochondria] + NAD+ [mitochondria]
   Genes: IDH1

113. (reversible) (arm)
   isocitrate => pmet_HMR_4589_REV  (mitochondria)
   Genes: ACO2 or ACO1

114. (reversible) (No1)
   0.00025253 prot_Q99798 [extracellular] + pmet_HMR_4589_REV [mitochondria] => cis-aconitate [mitochondria] + H2O [mitochondria]
   Genes: ACO2

115. (reversible) (No2)
   0.00025253 prot_P21399 [extracellular] + pmet_HMR_4589_REV [mitochondria] => cis-aconitate [mitochondria] + H2O [mitochondria]
   Genes: ACO1

116. (No2)
   4.7646e-06 prot_P48735 [extracellular] + pmet_HMR_4588 [mitochondria] => isocitrate [mitochondria] + NAD+ [mitochondria]
   Genes: IDH2

117. (reversible) (No2)
   4.7646e-06 prot_P48735 [extracellular] + pmet_HMR_4588_REV [mitochondria] => H+ [mitochondria] + NADH [mitochondria] + oxalosuccinate [mitochondria]
   Genes: IDH2

118. (No2)
   4.7646e-06 prot_P48735 [extracellular] + pmet_HMR_4586 [mitochondria] => isocitrate [mitochondria] + NADP+ [mitochondria]
   Genes: IDH2

119. (reversible) (No2)
   4.7646e-06 prot_P48735 [extracellular] + pmet_HMR_4586_REV [mitochondria] => H+ [mitochondria] + NADPH [mitochondria] + oxalosuccinate [mitochondria]
   Genes: IDH2

120. (No2)
   8.4175e-05 prot_P21399 [extracellular] + pmet_HMR_4589 [mitochondria] => isocitrate [mitochondria]
   Genes: ACO1

121. (reversible) (No2)
   5.2411e-05 prot_P21399 [extracellular] + pmet_HMR_4458_REV [mitochondria] => cis-aconitate [mitochondria] + H2O [mitochondria]
   Genes: ACO1

122. (reversible) (No2)
   0.00025253 prot_P21399 [extracellular] + pmet_HMR_4456_REV [mitochondria] => citrate [mitochondria]
   Genes: ACO1

123. (No2)
   5.2411e-05 prot_P21399 [extracellular] + pmet_HMR_4456 [mitochondria] => isocitrate [mitochondria]
   Genes: ACO1

124. (reversible) (No2)
   1.6633e-06 prot_P21912 [extracellular] + pmet_HMR_4652_REV [mitochondria] => fumarate [mitochondria] + ubiquinol [mitochondria]
   Genes: SDHB

125. (reversible) (No3)
   1.6633e-06 prot_Q99643 [extracellular] + pmet_HMR_4652_REV [mitochondria] => fumarate [mitochondria] + ubiquinol [mitochondria]
   Genes: SDHC

126. (reversible) (No4)
   1.6633e-06 prot_O14521 [extracellular] + pmet_HMR_4652_REV [mitochondria] => fumarate [mitochondria] + ubiquinol [mitochondria]
   Genes: SDHD

127. (reversible) (No2)
   1.382e-06 prot_Q9P2R7 [extracellular] + pmet_HMR_4147_REV [mitochondria] => CoA [mitochondria] + GTP [mitochondria] + succinate [mitochondria]
   Genes: SUCLA2

128. (reversible) (No3)
   1.382e-06 prot_P53597 [extracellular] + pmet_HMR_4147_REV [mitochondria] => CoA [mitochondria] + GTP [mitochondria] + succinate [mitochondria]
   Genes: SUCLG1

129. (reversible) (No4)
   1.6947e-05 prot_Q96I99 [extracellular] + pmet_HMR_4147_REV [mitochondria] => CoA [mitochondria] + GTP [mitochondria] + succinate [mitochondria]
   Genes: SUCLG2

130. (reversible) (No2)
   3.9179e-06 prot_P53597 [extracellular] + pmet_HMR_4152_REV [mitochondria] => ADP [mitochondria] + Pi [mitochondria] + succinyl-CoA [mitochondria]
   Genes: SUCLG1

131. (reversible) (No3)
   1.6947e-05 prot_Q96I99 [extracellular] + pmet_HMR_4152_REV [mitochondria] => ADP [mitochondria] + Pi [mitochondria] + succinyl-CoA [mitochondria]
   Genes: SUCLG2

132. (No2)
   1.382e-06 prot_P53597 [extracellular] + pmet_HMR_4152 [mitochondria] => ATP [mitochondria] + CoA [mitochondria] + succinate [mitochondria]
   Genes: SUCLG1

133. (No3)
   1.6947e-05 prot_Q96I99 [extracellular] + pmet_HMR_4152 [mitochondria] => ATP [mitochondria] + CoA [mitochondria] + succinate [mitochondria]
   Genes: SUCLG2

134. (No2)
   3.9179e-06 prot_Q9P2R7 [extracellular] + pmet_HMR_4147 [mitochondria] => GDP [mitochondria] + Pi [mitochondria] + succinyl-CoA [mitochondria]
   Genes: SUCLA2

135. (No3)
   3.9179e-06 prot_P53597 [extracellular] + pmet_HMR_4147 [mitochondria] => GDP [mitochondria] + Pi [mitochondria] + succinyl-CoA [mitochondria]
   Genes: SUCLG1

136. (No4)
   1.6947e-05 prot_Q96I99 [extracellular] + pmet_HMR_4147 [mitochondria] => GDP [mitochondria] + Pi [mitochondria] + succinyl-CoA [mitochondria]
   Genes: SUCLG2

137. (arm)
   oxalosuccinate => pmet_HMR_4111  (cytosol)
   Genes: IDH1 or IDH2

138. (No1)
   4.7646e-06 prot_O75874 [extracellular] + pmet_HMR_4111 [cytosol] => AKG [cytosol] + CO2 [cytosol]
   Genes: IDH1

139. (No2)
   4.7646e-06 prot_P48735 [extracellular] + pmet_HMR_4111 [cytosol] => AKG [cytosol] + CO2 [cytosol]
   Genes: IDH2

140. (arm)
   oxalosuccinate => pmet_HMR_4113  (peroxisome)
   Genes: IDH1 or IDH2

141. (No1)
   4.7646e-06 prot_O75874 [extracellular] + pmet_HMR_4113 [peroxisome] => AKG [peroxisome] + CO2 [peroxisome]
   Genes: IDH1

142. (No2)
   4.7646e-06 prot_P48735 [extracellular] + pmet_HMR_4113 [peroxisome] => AKG [peroxisome] + CO2 [peroxisome]
   Genes: IDH2

143. (No1)
   H+ [cytosol] + NADH [cytosol] + OAA [cytosol] + 3.5251e-08 prot_P40925 [extracellular] => malate [cytosol] + NAD+ [cytosol]
   Genes: MDH1

144. (reversible) (No1)
   malate [cytosol] + NAD+ [cytosol] + 1.1111e-06 prot_P40925 [extracellular] => H+ [cytosol] + NADH [cytosol] + OAA [cytosol]
   Genes: MDH1

145. (reversible) (No1)
   malate [cytosol] + 5.144e-07 prot_P07954 [extracellular] => fumarate [cytosol] + H2O [cytosol]
   Genes: FH

146. (No1)
   fumarate [cytosol] + H2O [cytosol] + 1.3603e-06 prot_P07954 [extracellular] => malate [cytosol]
   Genes: FH

147. (No1)
   ATP [cytosol] + citrate [cytosol] + CoA [cytosol] + 1.7361e-05 prot_P53396 [extracellular] => acetyl-CoA [cytosol] + ADP [cytosol] + OAA [cytosol] + Pi [cytosol]
   Genes: ACLY

148. (arm)
   citrate => pmet_HMR_4454  (cytosol)
   Genes: ACO1 or IREB2

149. (No1)
   pmet_HMR_4454 [cytosol] + 5.2411e-05 prot_P21399 [extracellular] => isocitrate [cytosol]
   Genes: ACO1

150. (reversible) (arm)
   isocitrate => pmet_HMR_4454_REV  (cytosol)
   Genes: ACO1 or IREB2

151. (reversible) (No1)
   0.00025253 prot_P21399 [extracellular] + pmet_HMR_4454_REV [cytosol] => citrate [cytosol]
   Genes: ACO1

152. (reversible) (No2)
   0.00025253 prot_P48200 [extracellular] + pmet_HMR_4454_REV [cytosol] => citrate [cytosol]
   Genes: IREB2

153. (reversible) (arm)
   isocitrate + NADP+ => pmet_HMR_4585_REV  (cytosol)
   Genes: IDH1 or IDH2

154. (reversible) (No1)
   4.7646e-06 prot_O75874 [extracellular] + pmet_HMR_4585_REV [cytosol] => H+ [cytosol] + NADPH [cytosol] + oxalosuccinate [cytosol]
   Genes: IDH1

155. (arm)
   H+ + NADPH + oxalosuccinate => pmet_HMR_4585  (cytosol)
   Genes: IDH1 or IDH2

156. (No1)
   4.7646e-06 prot_O75874 [extracellular] + pmet_HMR_4585 [cytosol] => isocitrate [cytosol] + NADP+ [cytosol]
   Genes: IDH1

157. (No2)
   4.7646e-06 prot_P48735 [extracellular] + pmet_HMR_4585 [cytosol] => isocitrate [cytosol] + NADP+ [cytosol]
   Genes: IDH2

158. (reversible) (No2)
   4.7646e-06 prot_P48735 [extracellular] + pmet_HMR_4585_REV [cytosol] => H+ [cytosol] + NADPH [cytosol] + oxalosuccinate [cytosol]
   Genes: IDH2

159. (No2)
   pmet_HMR_4454 [cytosol] + 5.2411e-05 prot_P48200 [extracellular] => isocitrate [cytosol]
   Genes: IREB2

160. (arm)
   H+ + NADPH + oxalosuccinate => pmet_HMR_4587  (peroxisome)
   Genes: IDH1 or IDH2

161. (No1)
   4.7646e-06 prot_O75874 [extracellular] + pmet_HMR_4587 [peroxisome] => isocitrate [peroxisome] + NADP+ [peroxisome]
   Genes: IDH1

162. (reversible) (arm)
   isocitrate + NADP+ => pmet_HMR_4587_REV  (peroxisome)
   Genes: IDH1 or IDH2

163. (reversible) (No1)
   4.7646e-06 prot_O75874 [extracellular] + pmet_HMR_4587_REV [peroxisome] => H+ [peroxisome] + NADPH [peroxisome] + oxalosuccinate [peroxisome]
   Genes: IDH1

164. (reversible) (No2)
   4.7646e-06 prot_P48735 [extracellular] + pmet_HMR_4587_REV [peroxisome] => H+ [peroxisome] + NADPH [peroxisome] + oxalosuccinate [peroxisome]
   Genes: IDH2

165. (No2)
   4.7646e-06 prot_P48735 [extracellular] + pmet_HMR_4587 [peroxisome] => isocitrate [peroxisome] + NADP+ [peroxisome]
   Genes: IDH2